# Protein biosynthesis > translation initiation > Pre-Initiation Complex (PIC) module > eIF3 mRNA-to-PIC binding complex > component eIF3c

Organism: Marchantia polymorpha
Source: MapMan bin assignment (PLAZA 5.0)

Genes assigned to this bin (1):
- Mapoly0167s0015

Identifier: 17.4.1.3.3
Parent bin: Protein biosynthesis > translation initiation > Pre-Initiation Complex (PIC) module > eIF3 mRNA-to-PIC binding complex
